Organism: Rickettsia akari str. Hartford. Proteins placed by automatic annotation (unreviewed entries).

Sub-pathway: UDP-alpha-D-glucuronate from UDP-alpha-D-glucose
Step 1 of 1: UDP-glucose 6-dehydrogenase (EC 1.1.1.22). Genes: A1C_06055 (A8GPW9)
  UDP-alpha-D-glucose + 2 NAD(+) + H2O = UDP-alpha-D-glucuronate + 2 NADH + 3 H(+) [RHEA:23596]

Pathway: UDP-alpha-D-glucuronate biosynthesis (nucleotide-sugar biosynthesis) in Rickettsia akari str. Hartford.
